CTP biosynthesis via salvage pathway in Rhodothermus profundi

Class: Pyrimidine metabolism. Proteins placed by automatic annotation (unreviewed entries).

Sub-pathway: CTP from cytidine
Step 1 of 3: uridine/cytidine kinase (EC 2.7.1.48). Genes: udk (SAMN04488087_1878, A0A1M6UV47)
  cytidine + ATP = CMP + ADP + H(+) [RHEA:24674]
  uridine + ATP = UMP + ADP + H(+) [RHEA:16825]
